Pathway: Lysine degradation - Corynebacterium auris
KEGG pathway caui00310
Organism: Corynebacterium auris (Prokaryotes > Bacteria > Actinomycetota > Corynebacterium)
Projected from a reference pathway through KEGG orthologs, so not all of it need apply to this organism.
Only part of this genome's gene assignments is listed here.
Class: Metabolism > Amino acid metabolism

## Reactions
  5-Oxopentanoate <=> Glutarate. 5-Oxopentanoate + NAD+ + H2O <=> Glutarate + NADH + H+ (R02401, EC 1.2.1.20). Catalysed by succinate-semialdehyde dehydrogenase / glutarate-semialdehyde dehydrogenase: gabD1 (CAURIS_01795), gabD2 (CAURIS_03145), gabD3 (CAURIS_03855), sad (CAURIS_07995).
  Glutaryl-CoA => Crotonoyl-CoA. Glutaryl-CoA + Electron-transferring flavoprotein <=> Crotonoyl-CoA + Reduced electron-transferring flavoprotein + CO2 (R02488, EC 1.3.8.6). Catalysed by glutaryl-CoA dehydrogenase: acdA1 (CAURIS_08170), mmgC1 (CAURIS_08560), acdA2 (CAURIS_08565), mmgC2 (CAURIS_11250).
  Acetoacetyl-CoA => Acetyl-CoA. 2 Acetyl-CoA <=> CoA + Acetoacetyl-CoA (R00238, EC 2.3.1.9). Catalysed by acetyl-CoA C-acetyltransferase: fadI (CAURIS_07745), bktB (CAURIS_08585).
  Enzyme N6-(dihydrolipoyl)lysine => Enzyme N6-(lipoyl)lysine. Enzyme N6-(dihydrolipoyl)lysine + NAD+ <=> Enzyme N6-(lipoyl)lysine + NADH + H+ (R07618, EC 1.8.1.4). Catalysed by dihydrolipoyl dehydrogenase: lpd (CAURIS_01310).
